Phosphatidylethanolamine biosynthesis in Hippocampus comes

Class: Phospholipid metabolism. Proteins placed by automatic annotation (unreviewed entries).

Sub-pathway: phosphatidylethanolamine from CDP-diacylglycerol
Step 2 of 2: phosphatidylserine decarboxylase (EC 4.1.1.65). Genes: PISD (A0A3Q2YVH5)
  a 1,2-diacyl-sn-glycero-3-phospho-L-serine + H(+) = a 1,2-diacyl-sn-glycero-3-phosphoethanolamine + CO2 [RHEA:20828]

Not placed at a step:
Other members. Genes: ENSHCOG00000014983.1 (A0A3Q2Y3B6)
